Polypeptide chain elongation in Volvox carteri f. nagariensis

Class: Protein biosynthesis. Proteins placed by automatic annotation (unreviewed entries).

Member. Genes: VOLCADRAFT_72263 (D8THA5), VOLCADRAFT_74917 (D8TXR0)
  ATP + H2O = ADP + phosphate + H(+) [RHEA:13065]
Other members. Genes: efg1 (VOLCADRAFT_110004, D8UC44), VOLCADRAFT_68943 (D8UHD0)
